NAD biosynthesis from 2-amino-3-carboxymuconate semialdehyde

Organism: Zea mays CML52
Source: MaizeGDB_E2P2_CML52 E2P2 pathway table (computationally predicted pathway/genome database)

Identifier: PWY-5653
Pathway class: NAD Biosynthesis
Linked pathways: 2-amino-3-carboxymuconate-6-semialdehyde -> L-tryptophan degradation to 2-amino-3-carboxymuconate semialdehyde
Evidence in the reference record: computational

Summary (from the reference record of this pathway):
This is the later portion of the pathway used in eukaryotes for de novo biosynthesis of NAD, which starts with the amino acid L-tryptophan. For the full pathway and more information, please see NAD biosynthesis II (from tryptophan).

Steps:
1. 2-amino-3-carboxymuconate-6-semialdehyde => quinolinate + H2O (RXN-5721; spontaneous)
2. 5-phospho-α-D-ribose 1-diphosphate + quinolinate + 2 H+ => β-nicotinate D-ribonucleotide + diphosphate + CO2 (EC 2.4.2.19; QUINOPRIBOTRANS-RXN)
   enzyme: nicotinate-nucleotide diphosphorylase (carboxylating), encoded by Zm00019ab101510, Zm00019ab308870
3. β-nicotinate D-ribonucleotide + ATP + H+ => nicotinate adenine dinucleotide + diphosphate (EC 2.7.7.18; NICONUCADENYLYLTRAN-RXN)
   enzyme: nicotinate-nucleotide adenylyltransferase, encoded by Zm00019ab181150
4. ATP + nicotinate adenine dinucleotide + L-glutamine + H2O => H+ + L-glutamate + AMP + diphosphate + NAD+ (EC 6.3.5.1; NAD-SYNTH-GLN-RXN)
   enzyme: NAD(+) synthase (glutamine-hydrolyzing), encoded by Zm00019ab091890, Zm00019ab425540

Genes (5): Zm00019ab101510, Zm00019ab308870, Zm00019ab181150, Zm00019ab091890, Zm00019ab425540
